Phosphatidylethanolamine biosynthesis in Thioclava dalianensis

Class: Phospholipid metabolism. Proteins placed by automatic annotation (unreviewed entries).

Sub-pathway: phosphatidylethanolamine from CDP-diacylglycerol
Step 2 of 2: phosphatidylserine decarboxylase (EC 4.1.1.65). Genes: psd (DL1_09985, A0A074U8H1)
  a 1,2-diacyl-sn-glycero-3-phospho-L-serine + H(+) = a 1,2-diacyl-sn-glycero-3-phosphoethanolamine + CO2 [RHEA:20828]
